Organism: Nocardioides JS614, genome GCF_000015265.1 (Actinomycetota); 8 of 12 orthologous groups of one pathway present.

- MenF, Isochorismate synthase (COG1169; EC 5.4.4.2): NOCA_RS04020 (WP_041546133.1, 422 aa)
  chorismate = isochorismate
- MenD, 2-succinyl-5-enolpyruvyl-6-hydroxy-3-cyclohexene-1-carboxylate synthase (COG1165; EC 2.2.1.9): NOCA_RS03990 (WP_011754002.1, 537 aa)
  isochorismate + 2-oxoglutarate + H(+) = 5-enolpyruvoyl-6-hydroxy-2-succinyl-cyclohex-3-ene-1-carboxylate + CO2
- MenH, 2-succinyl-6-hydroxy-2,4-cyclohexadiene-1-carboxylate synthase (COG0596; EC 4.2.99.20): NOCA_RS01070 (WP_011751621.1, 277 aa), NOCA_RS01075 (WP_140404151.1, 239 aa), NOCA_RS02450 (WP_011753704.1, 291 aa), NOCA_RS02460 (WP_011753706.1, 279 aa), NOCA_RS05635 (WP_011754305.1, 287 aa), NOCA_RS05980 (WP_011754373.1, 360 aa), NOCA_RS06560 (WP_011754479.1, 402 aa), NOCA_RS06825 (WP_238383426.1, 320 aa), NOCA_RS10475 (WP_011755249.1, 268 aa), NOCA_RS11185 (WP_158305661.1, 285 aa), NOCA_RS11475 (WP_011755440.1, 310 aa), NOCA_RS11520 (WP_238383460.1, 313 aa), NOCA_RS12300 (WP_011755595.1, 284 aa), NOCA_RS15540 (WP_011756215.1, 302 aa), NOCA_RS15615 (WP_011756231.1, 316 aa), NOCA_RS18840 (WP_011756861.1, 304 aa), NOCA_RS20860 (WP_011757265.1, 298 aa), NOCA_RS20985 (WP_011757288.1, 278 aa), NOCA_RS22120 (WP_041546815.1, 270 aa), NOCA_RS22150 (WP_011757513.1, 556 aa)
  5-enolpyruvoyl-6-hydroxy-2-succinyl-cyclohex-3-ene-1-carboxylate = (1R,6R)-6-hydroxy-2-succinyl-cyclohexa-2,4-diene-1-carboxylate + pyruvate
- MenE/FadK, O-succinylbenzoic acid-CoA ligase (COG0318; EC 6.2.1.26): NOCA_RS03895 (WP_011753983.1, 515 aa), NOCA_RS03980 (WP_140403789.1, 336 aa), NOCA_RS05475 (WP_011754274.1, 539 aa), NOCA_RS11535 (WP_011755452.1, 541 aa), NOCA_RS11615 (WP_011755466.1, 521 aa), NOCA_RS11670 (WP_011755476.1, 841 aa), NOCA_RS14730 (WP_011756059.1, 568 aa), NOCA_RS15290 (WP_011756168.1, 548 aa), NOCA_RS15310 (WP_041546572.1, 539 aa), NOCA_RS15500 (WP_011756208.1, 489 aa), NOCA_RS16615 (WP_011756423.1, 433 aa), NOCA_RS21375 (WP_011757364.1, 539 aa), NOCA_RS22195 (WP_011757522.1, 508 aa), NOCA_RS22295 (WP_011757542.1, 499 aa), NOCA_RS22320 (WP_011757547.1, 560 aa), NOCA_RS22400 (WP_011757563.1, 554 aa), NOCA_RS23220 (WP_011757722.1, 539 aa), NOCA_RS23420 (WP_011757761.1, 521 aa)
  2-succinylbenzoate + ATP + CoA = 2-succinylbenzoyl-CoA + AMP + diphosphate
- MenB, 1,4-dihydroxy-2-naphthoyl-CoA synthase (COG0447; EC 4.1.3.36): NOCA_RS02705 (WP_011753754.1, 305 aa), NOCA_RS23235 (WP_011757725.1, 265 aa)
  2-succinylbenzoyl-CoA + H(+) = 1,4-dihydroxy-2-naphthoyl-CoA + H2O
- FadM, 1,4-dihydroxy-2-naphthoyl-CoA hydrolase (COG0824; EC 3.1.2.28): NOCA_RS08365 (WP_011754835.1, 283 aa), NOCA_RS18045 (WP_011756708.1, 149 aa), NOCA_RS22415 (WP_011757566.1, 179 aa), NOCA_RS22465 (WP_011757576.1, 170 aa)
  1,4-dihydroxy-2-naphthoyl-CoA + H2O = 1,4-dihydroxy-2-naphthoate + CoA + H(+)
- MenA, 1,4-dihydroxy-2-naphthoate polyprenyltransferase (COG1575; EC 2.5.1.74): NOCA_RS03975 (WP_041546130.1, 291 aa)
  an all-trans-polyprenyl diphosphate + 1,4-dihydroxy-2-naphthoate + H(+) = a 2-demethylmenaquinol + CO2 + diphosphate
- Add, 6-amino-6-deoxyfutalosine deaminase (COG1816; EC 3.5.4.40): NOCA_RS04820 (WP_011754149.1, 343 aa), NOCA_RS08270 (WP_011754817.1, 348 aa), NOCA_RS19375 (WP_011756966.1, 373 aa)
  6-amino-6-deoxyfutalosine + H2O + H(+) = futalosine + NH4(+)
Not found in this genome: MenC (COG1441), MqnA (COG1427), MtnN (COG0775), MqnD (COG2107)

Pathway or system: Menaquinone biosynthesis.
